RNA biosynthesis > organelle machinery > transcriptional regulation > basal transcription factor (Sigma)
Daucus carota, MapMan bin assignment (PLAZA 5.0)

Identifier: 15.6.2.1
Parent bin: RNA biosynthesis > organelle machinery > transcriptional regulation

Genes assigned to this bin (8):
DCAR_029568, DCAR_017695, DCAR_015732, DCAR_025002, DCAR_022376, DCAR_014530, DCAR_004457, DCAR_020435
